# Cytoskeleton organisation > actin and tubulin folding > Prefoldin co-chaperone complex > component PFD2

Organism: Actinidia chinensis
Source: MapMan bin assignment (PLAZA 5.0)

Genes assigned to this bin (1):
- Actinidia40142

Identifier: 20.3.2.2
Parent bin: Cytoskeleton organisation > actin and tubulin folding > Prefoldin co-chaperone complex
